AGORA2 Bacteroides xylanisolvens ERR2221139: Arginine and proline metabolism
Organism: Bacteroides xylanisolvens ERR2221139
21 reactions and 18 genes.

reaction | equation | compartment | EC | gene rule | PMID
5DOAN: 5-deoxyadenosine nuclosidase | 5-Deoxyadenosine + Water -> 5-deoxyribose + Adenine | cytosol | - | - | -
ACGK: acetylglutamate kinase | N-acetyl-L-glutamate(2-) + ATP -> N-acetyl-L-gamma-glutamyl phosphate(3-) + ADP | cytosol | 2.7.2.8 | ERR2221139.contigs.RAST.CDS.3938 | -
ACOCT: N-acetylornithine carbamoyltransferase | N(2)-acetyl-L-ornithine + Carbamoyl phosphate -> N-Acetyl-L-citrulline + hydrogenphosphate | cytosol | 2.1.3.9 | ERR2221139.contigs.RAST.CDS.438 | -
ACOTA: acetylornithine transaminase | N(2)-acetyl-L-ornithine + 2-Oxoglutarate <-> 2-acetamido-5-oxopentanoate + L-glutamate | cytosol | 2.6.1.11 | ERR2221139.contigs.RAST.CDS.408 | -
GLU5K: glutamate 5-kinase | ATP + L-glutamate -> ADP + L-Glutamate 5-phosphate | cytosol | 2.7.2.11 | ERR2221139.contigs.RAST.CDS.436 | -
G5SDr: Glutamate-5-semialdehyde dehydrogenase, reversible | L-Glutamate 5-phosphate + proton + Nicotinamide adenine dinucleotide phosphate - reduced <-> L-Glutamate 5-semialdehyde + Nicotinamide adenine dinucleotide phosphate + hydrogenphosphate | cytosol | 1.2.1.41 | ERR2221139.contigs.RAST.CDS.437 | -
ADMDC: Adenosylmethionine Decarboxylase | S-Adenosyl-L-methionine + proton -> S-Adenosylmethioninamine + Carbon dioxide | cytosol | 4.1.1.50 | ERR2221139.contigs.RAST.CDS.3345 | -
AMID: amidase | 4-Guanidinobutanamide + Water -> 4-Guanidinobutanoate + Ammonium | cytosol | 3.5.1.4 | ERR2221139.contigs.RAST.CDS.807 | -
AMID2: amidase | Water + 2-Phenylacetamide -> Ammonium + phenylacetate | cytosol | 3.5.1.4 | ERR2221139.contigs.RAST.CDS.807 | -
AMID4: amidase | Acetamide + Water -> Acetate + Ammonium | cytosol | 3.5.1.4 | ERR2221139.contigs.RAST.CDS.807 | -
AMID5: amidase | Acrylamide + Water -> acrylate + Ammonium | cytosol | 3.5.1.4 | ERR2221139.contigs.RAST.CDS.807 | -
ARGDC: arginine decarboxylase | L-arginine + proton -> agmatinium(2+) + Carbon dioxide | cytosol | 4.1.1.19 | ERR2221139.contigs.RAST.CDS.3939 | -
AGMD: Agmantine deiminase | agmatinium(2+) + Water -> N-Carbamoylputrescine + Ammonium | cytosol | 3.5.3.12 | ERR2221139.contigs.RAST.CDS.808 | -
AGMT: agmatinase | agmatinium(2+) + Water -> Putrescine + Urea | cytosol | 3.5.3.11 | - | -
EHGLAT: L-Erythro-4-Hydroxyglutamate:2-Oxoglutarate Aminotransferase | 2-Oxoglutarate + erythro-4-hydroxy-L-glutamate(1-) -> 4-hydroxy-2-oxoglutarate(2-) + L-glutamate | cytosol | 2.6.1.1 | ERR2221139.contigs.RAST.CDS.2618 or ERR2221139.contigs.RAST.CDS.607 or ERR2221139.contigs.RAST.CDS.4166 or ERR2221139.contigs.RAST.CDS.4289 or ERR2221139.contigs.RAST.CDS.2204 | -
DDPGA: 2-dehydro-3-deoxy-phosphogluconate aldolase | 4-hydroxy-2-oxoglutarate(2-) <-> glyoxylate + Pyruvate | cytosol | 4.1.2.14 | ERR2221139.contigs.RAST.CDS.4469 and ERR2221139.contigs.RAST.CDS.4469 | -
MTAN: methylthioadenosine nucleosidase | 5-Methylthioadenosine + Water -> 5-Methylthio-D-ribose + Adenine | cytosol | 3.2.2.16 | ERR2221139.contigs.RAST.CDS.1288 and ERR2221139.contigs.RAST.CDS.1288 | -
P5CRyr: L-ProlineNADP+ 5-oxidoreductase | Nicotinamide adenine dinucleotide phosphate + L-proline <-> 1-Pyrroline-5-carboxylate + 2 proton + Nicotinamide adenine dinucleotide phosphate - reduced | cytosol | 1.5.1.2 | ERR2221139.contigs.RAST.CDS.409 | -
PRO1x: L-ProlineNAD+ 5-Oxidoreductase | Nicotinamide adenine dinucleotide + L-proline -> 1-Pyrroline-5-carboxylate + 2 proton + Nicotinamide adenine dinucleotide - reduced | cytosol | 1.5.1.2, 1.5.99.8 | ERR2221139.contigs.RAST.CDS.409 | -
SPMDAT1: Spermidine acetyltransferase | Acetyl-CoA + Spermidine -> N(1)-acetylspermidinium(2+) + Coenzyme A + proton | cytosol | 2.3.1.57 | ERR2221139.contigs.RAST.CDS.2206 | -
SPMDAT2: Spermidine acetyltransferase (N8) | Acetyl-CoA + Spermidine -> Coenzyme A + proton + N(8)-acetylspermidinium(2+) | cytosol | 2.3.1.57, 2.6.1.29 | ERR2221139.contigs.RAST.CDS.2206 | -